Carubv10005155m.g targets
Capsella rubella, PlantRegMap

Method: promoter motif matches that lie in conserved elements or pass the FunTFBS conservation filter

Targets with a functional binding site (FunTFBS) (50):
Carubv10000370m.g, Carubv10001558m.g, Carubv10001936m.g, Carubv10002901m.g, Carubv10003344m.g, Carubv10003570m.g, Carubv10003881m.g, Carubv10006020m.g, Carubv10006143m.g, Carubv10006222m.g, Carubv10006344m.g, Carubv10006430m.g, Carubv10006988m.g, Carubv10007338m.g, Carubv10007408m.g, Carubv10007491m.g, Carubv10008147m.g, Carubv10008151m.g, Carubv10008267m.g, Carubv10008712m.g, Carubv10008876m.g, Carubv10009164m.g, Carubv10009269m.g, Carubv10010233m.g, Carubv10011369m.g,
Carubv10011668m.g, Carubv10011894m.g, Carubv10012506m.g, Carubv10013141m.g, Carubv10013595m.g, Carubv10014492m.g, Carubv10015844m.g, Carubv10016259m.g, Carubv10016472m.g, Carubv10019812m.g, Carubv10019875m.g, Carubv10019888m.g, Carubv10021349m.g, Carubv10022693m.g, Carubv10022783m.g, Carubv10023473m.g, Carubv10023840m.g, Carubv10024406m.g, Carubv10024693m.g, Carubv10024932m.g, Carubv10025020m.g, Carubv10025748m.g, Carubv10026930m.g, Carubv10027752m.g, Carubv10027970m.g

Targets with a motif in a conserved element (157):
Carubv10000208m.g, Carubv10000659m.g, Carubv10000772m.g, Carubv10000915m.g, Carubv10001105m.g, Carubv10001379m.g, Carubv10001507m.g, Carubv10002113m.g, Carubv10002460m.g, Carubv10002463m.g, Carubv10002700m.g, Carubv10002877m.g, Carubv10002894m.g, Carubv10002989m.g, Carubv10003100m.g, Carubv10003129m.g, Carubv10003237m.g, Carubv10003407m.g, Carubv10003510m.g, Carubv10003684m.g, Carubv10003714m.g, Carubv10003772m.g, Carubv10004062m.g, Carubv10004063m.g, Carubv10004396m.g,
Carubv10004443m.g, Carubv10004584m.g, Carubv10004629m.g, Carubv10004668m.g, Carubv10005214m.g, Carubv10005245m.g, Carubv10005634m.g, Carubv10006416m.g, Carubv10006490m.g, Carubv10007091m.g, Carubv10007502m.g, Carubv10007589m.g, Carubv10008273m.g, Carubv10008580m.g, Carubv10008628m.g, Carubv10008846m.g, Carubv10009171m.g, Carubv10009349m.g, Carubv10009637m.g, Carubv10009658m.g, Carubv10009783m.g, Carubv10009886m.g, Carubv10009922m.g, Carubv10010093m.g, Carubv10010385m.g,
Carubv10010435m.g, Carubv10010526m.g, Carubv10010974m.g, Carubv10010989m.g, Carubv10011240m.g, Carubv10011480m.g, Carubv10011548m.g, Carubv10011616m.g, Carubv10011634m.g, Carubv10011724m.g, Carubv10011741m.g, Carubv10012032m.g, Carubv10012071m.g, Carubv10012163m.g, Carubv10012281m.g, Carubv10012312m.g, Carubv10012430m.g, Carubv10012446m.g, Carubv10012585m.g, Carubv10012610m.g, Carubv10012990m.g, Carubv10013100m.g, Carubv10013350m.g, Carubv10013390m.g, Carubv10013659m.g,
Carubv10013664m.g, Carubv10014047m.g, Carubv10014309m.g, Carubv10014793m.g, Carubv10014811m.g, Carubv10014977m.g, Carubv10015034m.g, Carubv10015339m.g, Carubv10015481m.g, Carubv10015926m.g, Carubv10016093m.g, Carubv10016107m.g, Carubv10016148m.g, Carubv10016443m.g, Carubv10016617m.g, Carubv10016932m.g, Carubv10017080m.g, Carubv10017351m.g, Carubv10017398m.g, Carubv10018354m.g, Carubv10018730m.g, Carubv10018764m.g, Carubv10019166m.g, Carubv10019168m.g, Carubv10019274m.g,
Carubv10019730m.g, Carubv10019760m.g, Carubv10019834m.g, Carubv10019892m.g, Carubv10019915m.g, Carubv10019959m.g, Carubv10020041m.g, Carubv10020141m.g, Carubv10020537m.g, Carubv10020622m.g, Carubv10020938m.g, Carubv10020963m.g, Carubv10021239m.g, Carubv10021516m.g, Carubv10021656m.g, Carubv10021691m.g, Carubv10022068m.g, Carubv10022329m.g, Carubv10022403m.g, Carubv10022736m.g, Carubv10023109m.g, Carubv10023152m.g, Carubv10023654m.g, Carubv10023676m.g, Carubv10023894m.g,
Carubv10024009m.g, Carubv10024015m.g, Carubv10024171m.g, Carubv10024644m.g, Carubv10024725m.g, Carubv10025099m.g, Carubv10025280m.g, Carubv10025457m.g, Carubv10025466m.g, Carubv10025483m.g, Carubv10025635m.g, Carubv10025678m.g, Carubv10025907m.g, Carubv10026288m.g, Carubv10026494m.g, Carubv10026624m.g, Carubv10026774m.g, Carubv10027043m.g, Carubv10027071m.g, Carubv10027111m.g, Carubv10027129m.g, Carubv10027456m.g, Carubv10027518m.g, Carubv10027629m.g, Carubv10027666m.g,
Carubv10027704m.g, Carubv10028376m.g, Carubv10028497m.g, Carubv10028539m.g, Carubv10028566m.g, Carubv10028591m.g, Carubv10028623m.g
